D-alanine biosynthesis in Antarcticimicrobium sediminis

Class: Amino-acid biosynthesis. Proteins placed by automatic annotation (unreviewed entries).

Sub-pathway: D-alanine from L-alanine
Step 1 of 1: alanine racemase (EC 5.1.1.1). Genes: alr (E1B25_00850, A0A4R5F0A7)
  L-alanine = D-alanine [RHEA:20249]
